Pyridoxine 5'-phosphate biosynthesis in Acetobacter pasteurianus NBRC 3278

Class: Cofactor biosynthesis. Proteins placed by automatic annotation (unreviewed entries).

Sub-pathway: pyridoxine 5'-phosphate from D-erythrose 4-phosphate
Step 4 of 5: 4-hydroxythreonine-4-phosphate dehydrogenase (EC 1.1.1.262). Genes: pdxA (NBRC3278_2030, A0A401X5C3)
  4-(phosphooxy)-L-threonine + NAD(+) = 3-amino-2-oxopropyl phosphate + CO2 + NADH [RHEA:32275]
Step 5 of 5: pyridoxine 5'-phosphate synthase (EC 2.6.99.2). Genes: pdxJ (NBRC3278_2031, A0A401X5I2)
  3-amino-2-oxopropyl phosphate + 1-deoxy-D-xylulose 5-phosphate = pyridoxine 5'-phosphate + phosphate + 2 H2O + H(+) [RHEA:15265]
